Regulon: ORUFI01G44750 targets
Species: Oryza rufipogon
Database: PlantRegMap
Method: promoter scan with the factor's binding motif, no further support

Genes with the motif in their promoter (785):
EPlORUG00000000023 EPlORUG00000000024 EPlORUG00000000070 EPlORUG00000000163 EPlORUG00000000212 EPlORUG00000000214 EPlORUG00000000218 EPlORUG00000000231 EPlORUG00000000241 EPlORUG00000000242 EPlORUG00000000251 EPlORUG00000000443 EPlORUG00000000450 EPlORUG00000000501 EPlORUG00000000594 EPlORUG00000000705 EPlORUG00000000723 EPlORUG00000000790 EPlORUG00000000820 EPlORUG00000000856 EPlORUG00000000864 EPlORUG00000000913 EPlORUG00000001009 EPlORUG00000001053 EPlORUG00000001115
EPlORUG00000001267 EPlORUG00000001388 EPlORUG00000001402 EPlORUG00000001437 EPlORUG00000001446 EPlORUG00000001500 EPlORUG00000001510 EPlORUG00000001841 EPlORUG00000001928 EPlORUG00000002454 EPlORUG00000002519 EPlORUG00000002626 EPlORUG00000002779 EPlORUG00000002815 EPlORUG00000002820 EPlORUG00000002825 EPlORUG00000002989 EPlORUG00000003011 EPlORUG00000003012 EPlORUG00000003023 EPlORUG00000003047 EPlORUG00000003084 ORUFI01G00120 ORUFI01G00200 ORUFI01G00220
ORUFI01G00280 ORUFI01G00540 ORUFI01G00840 ORUFI01G00870 ORUFI01G01640 ORUFI01G01740 ORUFI01G02060 ORUFI01G03230 ORUFI01G04010 ORUFI01G04130 ORUFI01G05220 ORUFI01G05240 ORUFI01G05510 ORUFI01G07590 ORUFI01G08780 ORUFI01G09790 ORUFI01G10060 ORUFI01G10120 ORUFI01G11630 ORUFI01G12450 ORUFI01G12510 ORUFI01G12840 ORUFI01G12990 ORUFI01G13040 ORUFI01G13280
ORUFI01G13340 ORUFI01G14210 ORUFI01G14520 ORUFI01G14710 ORUFI01G14820 ORUFI01G14960 ORUFI01G15140 ORUFI01G15880 ORUFI01G16070 ORUFI01G17150 ORUFI01G17950 ORUFI01G18150 ORUFI01G18870 ORUFI01G20630 ORUFI01G20960 ORUFI01G22980 ORUFI01G23130 ORUFI01G23380 ORUFI01G25090 ORUFI01G25430 ORUFI01G26250 ORUFI01G26260 ORUFI01G26460 ORUFI01G26690 ORUFI01G26800
ORUFI01G26980 ORUFI01G27230 ORUFI01G27320 ORUFI01G28600 ORUFI01G29420 ORUFI01G29430 ORUFI01G32360 ORUFI01G33110 ORUFI01G33920 ORUFI01G34840 ORUFI01G35770 ORUFI01G36280 ORUFI01G36620 ORUFI01G37070 ORUFI01G37840 ORUFI01G38670 ORUFI01G40960 ORUFI01G41780 ORUFI01G42900 ORUFI01G43500 ORUFI01G44300 ORUFI01G44930 ORUFI01G45560 ORUFI01G46680 ORUFI01G46830
ORUFI01G47130 ORUFI01G47470 ORUFI01G47700 ORUFI01G47860 ORUFI01G47920 ORUFI01G47990 ORUFI01G48530 ORUFI02G00530 ORUFI02G01060 ORUFI02G01550 ORUFI02G02080 ORUFI02G02330 ORUFI02G02460 ORUFI02G02650 ORUFI02G02660 ORUFI02G02760 ORUFI02G04070 ORUFI02G04800 ORUFI02G05560 ORUFI02G06110 ORUFI02G07520 ORUFI02G08160 ORUFI02G08270 ORUFI02G08990 ORUFI02G09020
ORUFI02G10290 ORUFI02G11460 ORUFI02G13510 ORUFI02G14460 ORUFI02G14470 ORUFI02G14720 ORUFI02G16540 ORUFI02G17050 ORUFI02G17320 ORUFI02G18550 ORUFI02G19260 ORUFI02G20860 ORUFI02G21140 ORUFI02G22610 ORUFI02G22740 ORUFI02G23210 ORUFI02G24090 ORUFI02G24250 ORUFI02G24650 ORUFI02G24900 ORUFI02G25810 ORUFI02G26240 ORUFI02G26460 ORUFI02G26650 ORUFI02G27750
ORUFI02G29180 ORUFI02G29190 ORUFI02G29240 ORUFI02G29320 ORUFI02G29900 ORUFI02G30410 ORUFI02G31160 ORUFI02G31300 ORUFI02G32730 ORUFI02G32850 ORUFI02G32920 ORUFI02G33800 ORUFI02G35210 ORUFI02G35690 ORUFI02G35860 ORUFI02G37720 ORUFI02G39140 ORUFI02G39920 ORUFI02G40100 ORUFI03G00780 ORUFI03G00800 ORUFI03G01400 ORUFI03G02430 ORUFI03G02930 ORUFI03G03630
ORUFI03G03910 ORUFI03G03940 ORUFI03G04110 ORUFI03G04290 ORUFI03G04420 ORUFI03G04490 ORUFI03G05970 ORUFI03G05980 ORUFI03G07160 ORUFI03G08920 ORUFI03G09640 ORUFI03G10950 ORUFI03G11450 ORUFI03G11650 ORUFI03G11890 ORUFI03G11970 ORUFI03G12540 ORUFI03G12580 ORUFI03G12610 ORUFI03G13140 ORUFI03G14840 ORUFI03G15050 ORUFI03G15350 ORUFI03G15510 ORUFI03G15570
ORUFI03G16040 ORUFI03G17290 ORUFI03G17510 ORUFI03G17720 ORUFI03G18650 ORUFI03G19140 ORUFI03G19580 ORUFI03G19780 ORUFI03G20770 ORUFI03G21640 ORUFI03G23090 ORUFI03G23110 ORUFI03G23740 ORUFI03G23840 ORUFI03G23860 ORUFI03G23920 ORUFI03G23930 ORUFI03G25110 ORUFI03G25730 ORUFI03G26040 ORUFI03G26610 ORUFI03G27150 ORUFI03G28060 ORUFI03G28240 ORUFI03G28540
ORUFI03G29130 ORUFI03G29330 ORUFI03G29480 ORUFI03G29840 ORUFI03G29850 ORUFI03G30570 ORUFI03G31000 ORUFI03G31120 ORUFI03G32410 ORUFI03G32520 ORUFI03G33150 ORUFI03G33530 ORUFI03G33630 ORUFI03G33690 ORUFI03G33760 ORUFI03G34450 ORUFI03G35470 ORUFI03G36500 ORUFI03G36600 ORUFI03G37340 ORUFI03G38400 ORUFI03G38830 ORUFI03G40500 ORUFI03G41490 ORUFI03G41500
ORUFI03G42630 ORUFI03G43260 ORUFI03G43510 ORUFI04G00200 ORUFI04G00480 ORUFI04G00490 ORUFI04G00860 ORUFI04G00920 ORUFI04G01820 ORUFI04G01890 ORUFI04G02100 ORUFI04G02530 ORUFI04G02770 ORUFI04G04380 ORUFI04G05950 ORUFI04G06440 ORUFI04G07760 ORUFI04G09780 ORUFI04G09840 ORUFI04G10240 ORUFI04G11010 ORUFI04G12100 ORUFI04G12610 ORUFI04G12900 ORUFI04G14000
ORUFI04G14030 ORUFI04G14350 ORUFI04G14430 ORUFI04G14570 ORUFI04G14880 ORUFI04G15560 ORUFI04G16240 ORUFI04G16670 ORUFI04G16950 ORUFI04G18050 ORUFI04G18120 ORUFI04G18160 ORUFI04G19350 ORUFI04G20090 ORUFI04G20120 ORUFI04G20330 ORUFI04G21060 ORUFI04G21420 ORUFI04G21580 ORUFI04G21600 ORUFI04G22110 ORUFI04G22630 ORUFI04G22650 ORUFI04G22920 ORUFI04G23760
ORUFI04G23840 ORUFI04G24470 ORUFI04G24590 ORUFI04G25440 ORUFI04G25560 ORUFI04G25780 ORUFI04G26340 ORUFI04G26660 ORUFI04G27090 ORUFI04G27560 ORUFI04G27740 ORUFI04G28050 ORUFI04G28170 ORUFI04G28330 ORUFI04G28340 ORUFI04G28350 ORUFI04G28410 ORUFI04G28810 ORUFI04G29110 ORUFI04G29450 ORUFI04G29880 ORUFI04G29970 ORUFI04G31080 ORUFI04G31860 ORUFI04G31950
ORUFI04G32370 ORUFI04G32660 ORUFI05G00150 ORUFI05G00320 ORUFI05G00350 ORUFI05G00470 ORUFI05G00530 ORUFI05G00840 ORUFI05G01110 ORUFI05G02260 ORUFI05G02310 ORUFI05G02540 ORUFI05G02780 ORUFI05G02790 ORUFI05G03740 ORUFI05G04110 ORUFI05G04970 ORUFI05G05590 ORUFI05G06360 ORUFI05G07120 ORUFI05G08080 ORUFI05G08260 ORUFI05G09540 ORUFI05G09890 ORUFI05G10320
ORUFI05G11350 ORUFI05G11680 ORUFI05G12120 ORUFI05G12570 ORUFI05G12820 ORUFI05G12830 ORUFI05G12920 ORUFI05G12930 ORUFI05G12940 ORUFI05G12950 ORUFI05G12990 ORUFI05G13010 ORUFI05G13030 ORUFI05G14290 ORUFI05G15740 ORUFI05G16020 ORUFI05G18030 ORUFI05G19180 ORUFI05G20620 ORUFI05G20930 ORUFI05G21250 ORUFI05G21260 ORUFI05G21630 ORUFI05G22450 ORUFI05G22530
ORUFI05G23360 ORUFI05G23500 ORUFI05G24060 ORUFI05G24250 ORUFI05G24510 ORUFI05G24930 ORUFI05G25150 ORUFI05G25760 ORUFI05G25820 ORUFI05G26550 ORUFI05G26560 ORUFI05G26940 ORUFI05G27350 ORUFI05G27370 ORUFI05G28140 ORUFI05G28360 ORUFI05G28380 ORUFI05G28980 ORUFI05G29620 ORUFI05G30040 ORUFI05G30190 ORUFI06G00180 ORUFI06G00250 ORUFI06G01150 ORUFI06G02030
ORUFI06G02150 ORUFI06G02930 ORUFI06G03050 ORUFI06G03410 ORUFI06G04610 ORUFI06G04630 ORUFI06G04860 ORUFI06G05460 ORUFI06G05670 ORUFI06G07210 ORUFI06G07360 ORUFI06G07370 ORUFI06G08050 ORUFI06G08070 ORUFI06G08170 ORUFI06G08590 ORUFI06G10530 ORUFI06G11150 ORUFI06G11390 ORUFI06G11520 ORUFI06G11960 ORUFI06G12100 ORUFI06G12370 ORUFI06G12580 ORUFI06G12630
ORUFI06G13610 ORUFI06G14660 ORUFI06G14840 ORUFI06G14970 ORUFI06G16990 ORUFI06G17570 ORUFI06G17730 ORUFI06G18180 ORUFI06G18410 ORUFI06G18560 ORUFI06G19550 ORUFI06G19560 ORUFI06G19620 ORUFI06G21630 ORUFI06G21850 ORUFI06G21860 ORUFI06G22380 ORUFI06G23150 ORUFI06G24320 ORUFI06G24740 ORUFI06G25500 ORUFI06G26420 ORUFI06G26720 ORUFI06G26850 ORUFI06G28130
ORUFI06G28140 ORUFI06G28400 ORUFI06G28540 ORUFI06G28710 ORUFI06G28890 ORUFI06G29880 ORUFI06G29960 ORUFI06G30020 ORUFI07G00100 ORUFI07G00260 ORUFI07G00330 ORUFI07G00500 ORUFI07G01430 ORUFI07G02560 ORUFI07G02810 ORUFI07G02850 ORUFI07G03150 ORUFI07G04830 ORUFI07G05490 ORUFI07G06740 ORUFI07G07460 ORUFI07G08650 ORUFI07G08900 ORUFI07G10350 ORUFI07G11090
ORUFI07G11240 ORUFI07G11400 ORUFI07G11720 ORUFI07G11760 ORUFI07G11900 ORUFI07G12020 ORUFI07G12890 ORUFI07G13650 ORUFI07G13660 ORUFI07G14550 ORUFI07G14570 ORUFI07G14680 ORUFI07G15690 ORUFI07G15810 ORUFI07G15820 ORUFI07G16420 ORUFI07G17250 ORUFI07G17330 ORUFI07G17370 ORUFI07G18700 ORUFI07G19520 ORUFI07G19770 ORUFI07G21700 ORUFI07G22410 ORUFI07G23010
ORUFI07G24590 ORUFI07G24660 ORUFI07G25230 ORUFI07G25390 ORUFI07G25610 ORUFI07G26120 ORUFI07G27280 ORUFI07G27360 ORUFI07G27790 ORUFI07G27920 ORUFI08G00220 ORUFI08G00330 ORUFI08G00470 ORUFI08G00630 ORUFI08G00650 ORUFI08G00980 ORUFI08G01230 ORUFI08G02070 ORUFI08G02140 ORUFI08G02530 ORUFI08G02560 ORUFI08G02570 ORUFI08G02640 ORUFI08G03300 ORUFI08G04470
ORUFI08G04580 ORUFI08G04590 ORUFI08G04690 ORUFI08G04720 ORUFI08G04980 ORUFI08G05800 ORUFI08G05810 ORUFI08G05960 ORUFI08G06450 ORUFI08G08040 ORUFI08G08200 ORUFI08G08790 ORUFI08G08900 ORUFI08G09210 ORUFI08G10050 ORUFI08G10260 ORUFI08G11790 ORUFI08G12030 ORUFI08G12080 ORUFI08G12730 ORUFI08G12850 ORUFI08G13050 ORUFI08G13230 ORUFI08G13310 ORUFI08G13600
ORUFI08G14160 ORUFI08G14790 ORUFI08G15320 ORUFI08G15670 ORUFI08G15810 ORUFI08G15890 ORUFI08G16020 ORUFI08G17680 ORUFI08G21980 ORUFI08G22030 ORUFI08G22640 ORUFI08G22860 ORUFI08G22960 ORUFI08G24990 ORUFI08G25170 ORUFI08G25720 ORUFI08G25970 ORUFI08G25990 ORUFI08G26190 ORUFI08G26270 ORUFI08G26660 ORUFI09G00450 ORUFI09G00550 ORUFI09G01190 ORUFI09G01860
ORUFI09G02490 ORUFI09G02570 ORUFI09G02720 ORUFI09G03200 ORUFI09G03590 ORUFI09G03870 ORUFI09G04610 ORUFI09G05010 ORUFI09G05430 ORUFI09G05780 ORUFI09G06170 ORUFI09G06700 ORUFI09G06990 ORUFI09G07420 ORUFI09G07460 ORUFI09G07560 ORUFI09G08450 ORUFI09G08680 ORUFI09G08960 ORUFI09G09270 ORUFI09G09910 ORUFI09G10740 ORUFI09G12000 ORUFI09G12600 ORUFI09G12730
ORUFI09G13600 ORUFI09G13630 ORUFI09G14260 ORUFI09G15100 ORUFI09G15620 ORUFI09G16180 ORUFI09G16320 ORUFI09G17560 ORUFI09G18880 ORUFI09G19770 ORUFI09G19840 ORUFI09G20350 ORUFI09G20690 ORUFI09G21340 ORUFI09G21530 ORUFI09G21930 ORUFI10G00540 ORUFI10G01410 ORUFI10G02330 ORUFI10G02390 ORUFI10G02990 ORUFI10G03050 ORUFI10G03330 ORUFI10G03390 ORUFI10G03400
ORUFI10G03480 ORUFI10G03630 ORUFI10G03680 ORUFI10G04020 ORUFI10G04740 ORUFI10G05950 ORUFI10G06750 ORUFI10G07230 ORUFI10G09850 ORUFI10G10010 ORUFI10G10020 ORUFI10G10690 ORUFI10G11010 ORUFI10G11140 ORUFI10G12030 ORUFI10G12350 ORUFI10G13710 ORUFI10G13730 ORUFI10G14510 ORUFI10G14770 ORUFI10G14880 ORUFI10G16410 ORUFI10G16690 ORUFI10G17360 ORUFI10G17420
ORUFI10G17730 ORUFI10G17750 ORUFI10G18310 ORUFI10G18760 ORUFI10G19180 ORUFI10G20310 ORUFI10G20380 ORUFI10G20390 ORUFI11G00060 ORUFI11G00420 ORUFI11G00800 ORUFI11G00910 ORUFI11G00920 ORUFI11G01710 ORUFI11G03080 ORUFI11G03430 ORUFI11G04260 ORUFI11G04560 ORUFI11G04700 ORUFI11G04940 ORUFI11G05040 ORUFI11G05080 ORUFI11G05160 ORUFI11G05290 ORUFI11G05420
ORUFI11G05440 ORUFI11G05480 ORUFI11G06100 ORUFI11G06340 ORUFI11G06530 ORUFI11G06990 ORUFI11G07550 ORUFI11G07790 ORUFI11G08410 ORUFI11G08600 ORUFI11G09150 ORUFI11G09520 ORUFI11G10670 ORUFI11G11160 ORUFI11G11170 ORUFI11G11890 ORUFI11G12490 ORUFI11G12780 ORUFI11G14560 ORUFI11G15360 ORUFI11G15380 ORUFI11G15410 ORUFI11G15700 ORUFI11G17700 ORUFI11G19230
ORUFI11G20740 ORUFI11G21060 ORUFI11G21740 ORUFI11G22640 ORUFI11G22900 ORUFI11G23310 ORUFI11G23670 ORUFI11G24180 ORUFI11G24230 ORUFI11G24490 ORUFI11G25330 ORUFI12G00750 ORUFI12G01450 ORUFI12G01810 ORUFI12G03440 ORUFI12G03540 ORUFI12G03600 ORUFI12G04270 ORUFI12G05290 ORUFI12G06240 ORUFI12G06330 ORUFI12G07050 ORUFI12G07590 ORUFI12G07740 ORUFI12G08690
ORUFI12G08850 ORUFI12G08860 ORUFI12G08870 ORUFI12G09080 ORUFI12G10990 ORUFI12G11080 ORUFI12G11190 ORUFI12G11450 ORUFI12G11650 ORUFI12G11980 ORUFI12G12520 ORUFI12G12870 ORUFI12G13000 ORUFI12G13240 ORUFI12G13280 ORUFI12G14830 ORUFI12G14980 ORUFI12G15470 ORUFI12G15650 ORUFI12G16800 ORUFI12G17120 ORUFI12G17580 ORUFI12G18350 ORUFI12G18780 ORUFI12G19200
ORUFI12G19880 ORUFI12G20440 ORUFI12G21060 ORUFI12G21220 ORUFI12G21240 ORUFI12G21530 ORUFI12G21810 ORUFI12G21850 ORUFI12G22400 ORUFI12G22450
